MapMan bin: Phytohormone action > salicylic acid > transport > salicylic acid transporter (EDS5)
Species: Trochodendron aralioides
Database: MapMan bin assignment (PLAZA 5.0)
Identifier: 11.8.4.1
Parent bin: Phytohormone action > salicylic acid > transport

Genes assigned to this bin (1):
- TAR376G0091
